# Sesquiterpenoid and triterpenoid biosynthesis - Edaphobacter paludis
KEGG pathway epl00909
Organism: Edaphobacter paludis (Prokaryotes > Bacteria > Acidobacteriota > Edaphobacter)
Projected from a reference pathway through KEGG orthologs, so not all of it need apply to this organism.
Only part of this genome's gene assignments is listed here.
Class: Metabolism > Metabolism of terpenoids and polyketides

Sesquiterpenoids (C15 terpenoids) are a group of terpenoids consisting of three isoprene units. They are derive from farnesyl diphosphate (FPP) and can be cyclized to produce various skeletal structures. Sesquiterpenoid biosynthesis begins with the loss of diphosphate from FPP under the action of sesquiterpene synthesis enzymes, generating an allylic cation that is highly susceptible to intramolecular attacks. Cyclization of the farnesyl cation may take place onto either of the remaining double bonds with the result that 6-, 10-, or 11-membered rings may be formed. Many sesquiterpenoids have been isolated from plants, fungi, marine organisms, and Streptomyces species. This map shows a few examples of acyclic and cyclic sesquiterpenoids.

## Reactions
* Squalene <=> Diploptene (R07322, EC 5.4.99.17). Catalysed by squalene-hopene/tetraprenyl-beta-curcumene cyclase: shc (P4G45_07365).
* Squalene => Diplopterol. Squalene + H2O <=> Diplopterol (R07323, EC 4.2.1.129). Catalysed by squalene-hopene/tetraprenyl-beta-curcumene cyclase: shc.
